Organism: Pyrrhoderma noxium. Proteins placed by automatic annotation (unreviewed entries).

Other members. Genes: PNOK_0830300 (A0A286UAS1), PNOK_0622400 (A0A286UDV8)

Pathway: fatty acid beta-oxidation (lipid metabolism) in Pyrrhoderma noxium.
